Histidine metabolism in Prevotella heparinolytica
Subsystem of 28113.3 (emmamglass/ProbioticsAndWomensHealth), a genome-scale metabolic model of Prevotella heparinolytica. It holds 14 reactions and 16 genes.
The model file names no subsystems; reactions are grouped by the subsystem or pathway that their identifiers have in BiGG, VMH, KEGG or MetaCyc, so a group may be only a fragment of its pathway.
Gene identifiers with a prefix, such as bhf:C3V43_06995, appear to be sequence matches in KEGG and can belong to other species.

1. 4,5-Dihydro-4-oxo-5-imidazolepropanoate hydro-lyase (rxn02085_c), EC 4.2.1.49
   4-Imidazolone-5-propanoate ⇌ Urocanate + H2O  (cytosol)
   Genes: bhf:C3V43_06995

2. Phosphoribosyladenosine Triphosphate:Pyrophosphate Phosphoribosyltransferase (rxn19213_c), EC 2.4.2.17
   ATP + PRPP → Phosphoribosyl-ATP + PPi + H+  (cytosol)
   Genes: bhf:C3V43_05170

3. Phosphoribosyl-Atp Pyrophosphatase (rxn19898_c), EC 3.6.1.31
   H2O + Phosphoribosyl-ATP → Phosphoribosyl-AMP + PPi + 2 H+  (cytosol)
   Genes: bhf:C3V43_12820

4. 1-(5-phospho-D-ribosyl)-AMP 1,6-hydrolase (rxn30697_c), EC 3.5.4.19
   H2O + Phosphoribosyl-AMP ⇌ phosphoribosylformiminoaicar-phosphate  (cytosol)
   Genes: bhf:C3V43_12820

5. 1-(5-Phosphoribosyl)-5-[(5-Phosphoribosylamino)Methylideneamino]Imidazole-4-Carboxamide Ketol-Isomerase (rxn20608_c), EC 5.3.1.16
   phosphoribosylformiminoaicar-phosphate ⇌ phosphoribulosylformimino-AICAR-phosphate  (cytosol)
   Genes: bhf:C3V43_12810

6. GLUTAMIDOTRANS-RXN (rxn19830_c), EC 2.4.2.-, 4.1.3.-, 4.3.2.10
   L-Glutamine + phosphoribulosylformimino-AICAR-phosphate → D-erythro-imidazol-glycerol-phosphate + L-Glutamate + H+ + AICAR  (cytosol)
   Genes: rsy:RSUY_05230 or bhf:C3V43_12805 or bhf:C3V43_12815

7. 5-Amino-2-oxopentanoate:2-oxoglutarate aminotransferase (rxn38148_c), EC 2.6.1.9
   imidazole acetol-phosphate + L-Glutamate ⇌ L-histidinol-phosphate + 2-Oxoglutarate  (cytosol)
   Genes: bhf:C3V43_05160

8. HISTIDPHOS-RXN (rxn30698_c), EC 3.1.3.15
   H2O + L-histidinol-phosphate → Phosphate + L-Histidinol  (cytosol)
   Genes: bhf:C3V43_02255 or bhf:C3V43_05155

9. Histidinol dehydrogenase (rxn19896_c), EC 1.1.1.23
   L-Histidinol + NAD ⇌ NADH + H+ + L-Histidinal  (cytosol)
   Genes: tpi:TREPR_3204 or bhf:C3V43_05165

10. Histidinal dehydrogenase (rxn19892_c), EC 1.1.1.23
   L-Histidinal + H2O + NAD ⇌ L-Histidine + NADH + 2 H+  (cytosol)
   Genes: tpi:TREPR_3204 or bhf:C3V43_05165

11. L-Histidine Ammonia-Lyase (Urocanate-Forming) (rxn00867_c), EC 4.3.1.3
   L-Histidine → Urocanate + NH3  (cytosol)
   Genes: bhf:C3V43_06975

12. 5-Formiminotetrahydrofolate:L-glutamate N-formiminotransferase (rxn01641_c), EC 2.1.2.5
   5-Formiminotetrahydrofolate + L-Glutamate ⇌ Tetrahydrofolate + N-Formimino-L-glutamate  (cytosol)
   Genes: bhf:C3V43_06990 or muc:MuYL_1012

13. D-erythro-1-(Imidazol-4-yl)glycerol 3-phosphate hydro-lyase (rxn30708_c), EC 4.2.1.19
   D-erythro-imidazol-glycerol-phosphate → H2O + imidazole acetol-phosphate  (cytosol)
   Genes: bhf:C3V43_05155

14. 4-imidazolone-5-propanoate amidohydrolase (rxn01642_c), EC 3.5.2.7
   H2O + 4-Imidazolone-5-propanoate → N-Formimino-L-glutamate  (cytosol)
   Genes: bhf:C3V43_06985